UMP biosynthesis via salvage pathway in Arthrobacter oryzae

Class: Pyrimidine metabolism. Proteins placed by automatic annotation (unreviewed entries).

Sub-pathway: UMP from uracil
Step 1 of 1: uracil phosphoribosyltransferase (EC 2.4.2.9). Genes: upp (D7003_18030, A0A3N0BMR5)
  UMP + diphosphate = 5-phospho-alpha-D-ribose 1-diphosphate + uracil [RHEA:13017]
